L-asparagine biosynthesis in Schleiferilactobacillus shenzhenensis LY-73

Class: Amino-acid biosynthesis. Proteins placed by automatic annotation (unreviewed entries).

Sub-pathway: L-asparagine from L-aspartate (ammonia route)
Step 1 of 1: aspartate--ammonia ligase (EC 6.3.1.1). Genes: asnA (L248_0671, U4TS73)
  L-aspartate + NH4(+) + ATP = L-asparagine + AMP + diphosphate + H(+) [RHEA:11372]
